Lipopolysaccharide biosynthesis in Methylomonas lenta

Class: Bacterial outer membrane biogenesis. Proteins placed by automatic annotation (unreviewed entries).

Member: 3-deoxy-8-phosphooctulonate synthase (EC 2.5.1.55). Genes: kdsA (A1359_15460, A0A177N180)
  D-arabinose 5-phosphate + phosphoenolpyruvate + H2O = 3-deoxy-alpha-D-manno-2-octulosonate-8-phosphate + phosphate [RHEA:14053]
